AGORA2 Coprococcus eutactus ERR2221154: Ubiquinone and other terpenoid-quinone biosynthesis
Organism: Coprococcus eutactus ERR2221154
13 reactions.

reaction | equation | compartment | EC | gene rule | PMID
CHRPL: Chorismate pyruvate lyase | chorismate => 4-hydroxybenzoate + Pyruvate | cytosol | 4.1.3.40 | - | -
HBZOPT: Hydroxybenzoate octaprenyltransferase | 4-hydroxybenzoate + all-trans-Octaprenyl diphosphate => 3-Octaprenyl-4-hydroxybenzoate + Diphosphate | cytosol | 2.5.1.39 | - | -
OPHBDC: Octaprenyl-hydroxybenzoate decarboxylase | 3-Octaprenyl-4-hydroxybenzoate + H+ => 2-Octaprenylphenol + CO2 | cytosol | 4.1.1.- | - | -
OPHHX3: 2-Octaprenylphenol hydroxylase (anaerobic) | 2-Octaprenylphenol + 2 ATP + 3 H2O + NAD+ => 2-Octaprenyl-6-hydroxyphenol + 2 ADP + 3 H+ + NADH + 2 phosphate | cytosol | - | - | -
OHPHM: 2-octaprenyl-6-hydroxyphenol methylase | 2-Octaprenyl-6-hydroxyphenol + S-Adenosyl-L-methionine => 2-Octaprenyl-6-methoxyphenol + S-Adenosyl-L-homocysteine + H+ | cytosol | 2.1.1.222, 2.1.1.64 | - | -
OMPHHX3: 2-octaprenyl-6-methoxyphenol hydroxylase (anaerobic) | 2-Octaprenyl-6-methoxyphenol + 2 ATP + 3 H2O + NAD+ => 2-Octaprenyl-6-methoxy-1,4-benzoquinol + 2 ADP + 3 H+ + NADH + 2 phosphate | cytosol | 1.14.13.- | - | -
OMBZLM: 2-Octaprenyl-6-methoxy-benzoquinol methylase | 2-Octaprenyl-6-methoxy-1,4-benzoquinol + S-Adenosyl-L-methionine => 2-Octaprenyl-3-methyl-6-methoxy- 1,4-benzoquinol + S-Adenosyl-L-homocysteine + H+ | cytosol | 2.1.1.201 | - | -
OMMBLHX3: 2-Octaprenyl-3-methyl-6-methoxy-1,4-benzoquinol hydroxylase (anaerobic) | 2-Octaprenyl-3-methyl-6-methoxy- 1,4-benzoquinol + 2 ATP + 3 H2O + NAD+ => 2-Octaprenyl-3-methyl-5-hydroxy-6-methoxy-1,4-benzoquinol + 2 ADP + 3 H+ + NADH + 2 phosphate | cytosol | 1.14.13.- | - | -
DMQMT: 3-Dimethylubiquinonol 3-methyltransferase | 2-Octaprenyl-3-methyl-5-hydroxy-6-methoxy-1,4-benzoquinol + S-Adenosyl-L-methionine => S-Adenosyl-L-homocysteine + H+ + Ubiquinol-8 | cytosol | 2.1.1.64 | - | -
AMMQT7rev: S-adenosylmethione:2-demthylmenaquinone methyltransferase (menaquinone 7), reversed | S-Adenosyl-L-homocysteine + H+ + Menaquinone 7 => 2-Demethylmenaquinone 7 + S-Adenosyl-L-methionine | cytosol | 2.1.1.163 | - | -
DHNAOT7: 1,4-dihydroxy-2-naphthoate polyprenyltransferase | 2-Demethylmenaquinone 7 + CO2 + NADH + Diphosphate => 1,4-Dihydroxy-2-naphthoate + all-trans-Heptaprenyl diphosphate + NAD+ | cytosol | 2.5.1.74 | - | -
DHNAOT4: 1,4-dihydroxy-2-naphthoate octaprenyltransferase | 1,4-Dihydroxy-2-naphthoate + H+ + all-trans-Octaprenyl diphosphate => 2-Demethylmenaquinol 8 + CO2 + Diphosphate | cytosol | 2.5.1.74 | - | -
AMMQT8: S-adenosylmethione:2-demthylmenaquinone methyltransferase (menaquinone 8) | 2-Demethylmenaquinone 8 + S-Adenosyl-L-methionine => S-Adenosyl-L-homocysteine + H+ + Menaquinone 8 | cytosol | - | - | -